One subsystem of EMBL GEMs Actinomyces radicidentis CCUG 36733, a genome-scale metabolic model of Actinomyces radicidentis CCUG 36733: 15 reactions and 13 genes.
The model file names no subsystems; reactions are grouped by the subsystem or pathway that their identifiers have in BiGG, VMH, KEGG or MetaCyc, so a group may be only a fragment of its pathway.

1. Acetolactate synthase, EC 2.2.1.6
   H+ + 2 Pyruvate → (S)-2-Acetolactate + CO2  (cytosol)
   Genes: WP_067938980.1 and WP_084355231.1

2. Ketol-acid reductoisomerase (2,3-dihydroxy-3-methylbutanoate), EC 1.1.1.86
   (R)-2,3-Dihydroxy-3-methylbutanoate + NADP+ ⇌ (S)-2-Acetolactate + H+ + NADPH  (cytosol)
   Genes: WP_067943806.1

3. Dihydroxy-acid dehydratase (2,3-dihydroxy-3-methylbutanoate), EC 4.2.1.9
   (R)-2,3-Dihydroxy-3-methylbutanoate → 3-Methyl-2-oxobutanoate + H2O  (cytosol)
   Genes: WP_067940666.1

4. 2-isopropylmalate synthase, EC 2.3.3.13
   3-Methyl-2-oxobutanoate + Acetyl-CoA + H2O → 3-Carboxy-3-hydroxy-4-methylpentanoate + CoA + H+  (cytosol)
   Genes: WP_067938959.1 or WP_067943438.1

5. 2-isopropylmalate hydratase, EC 4.2.1.33
   2-Isopropylmaleate + H2O ⇌ 3-Carboxy-3-hydroxy-4-methylpentanoate  (cytosol)
   Genes: WP_067943710.1 and WP_067943711.1

6. Valine transaminase, EC 2.6.1.6
   2-Oxoglutarate + L-Valine ⇌ 3-Methyl-2-oxobutanoate + L-Glutamate  (cytosol)
   Genes: WP_067938963.1

7. Isoleucine transaminase, EC 2.6.1.42
   2-Oxoglutarate + L-Isoleucine ⇌ (S)-3-Methyl-2-oxopentanoate + L-Glutamate  (cytosol)
   Genes: WP_067938963.1

8. Leucine transaminase, EC 2.6.1.67
   2-Oxoglutarate + L-Leucine ⇌ 4-Methyl-2-oxopentanoate + L-Glutamate  (cytosol)
   Genes: WP_067938963.1

9. 3-isopropylmalate dehydrogenase, EC 1.1.1.85
   3-Carboxy-2-hydroxy-4-methylpentanoate + NAD+ → 3-Carboxy-4-methyl-2-oxopentanoate + H+ + NADH  (cytosol)
   Genes: WP_067938978.1

10. 2-Oxo-4-methyl-3-carboxypentanoate decarboxylation, EC 1.1.1.85
   3-Carboxy-4-methyl-2-oxopentanoate + H+ → 4-Methyl-2-oxopentanoate + CO2  (cytosol)
   Genes: none (spontaneous)

11. 3-isopropylmalate dehydratase, EC 4.2.1.33
   3-Carboxy-2-hydroxy-4-methylpentanoate ⇌ 2-Isopropylmaleate + H2O  (cytosol)
   Genes: WP_067943710.1 and WP_067943711.1

12. L-threonine deaminase, EC 4.3.1.19
   L-Threonine → 2-Oxobutanoate + Ammonium  (cytosol)
   Genes: WP_067940664.1 or WP_084355230.1 or WP_084355364.1

13. 2-aceto-2-hydroxybutanoate synthase, EC 2.2.1.6
   2-Oxobutanoate + H+ + Pyruvate → (S)-2-Aceto-2-hydroxybutanoate + CO2  (cytosol)

14. Ketol-acid reductoisomerase (2-Acetolactate), EC 1.1.1.86
   (S)-2-Aceto-2-hydroxybutanoate + H+ + NADPH ⇌ (R)-2,3-Dihydroxy-3-methylpentanoate + NADP+  (cytosol)
   Genes: WP_067943806.1

15. Dihydroxy-acid dehydratase (2,3-dihydroxy-3-methylpentanoate), EC 4.2.1.9
   (R)-2,3-Dihydroxy-3-methylpentanoate → (S)-3-Methyl-2-oxopentanoate + H2O  (cytosol)
   Genes: WP_067940666.1

Subsystem: Valine, leucine, and isoleucine metabolism